Organism: Microbacterium caowuchunii. Proteins placed by automatic annotation (unreviewed entries).

Sub-pathway: D-glyceraldehyde 3-phosphate and beta-D-fructose 6-phosphate from D-ribose 5-phosphate and D-xylulose 5-phosphate (non-oxidative stage)
Step 2 of 3: transaldolase (EC 2.2.1.2). Genes: tal (F6B40_05195, A0A5N0TJ88)
  D-sedoheptulose 7-phosphate + D-glyceraldehyde 3-phosphate = D-erythrose 4-phosphate + beta-D-fructose 6-phosphate [RHEA:17053]

Sub-pathway: D-ribulose 5-phosphate from D-glucose 6-phosphate (oxidative stage)
Step 1 of 3: glucose-6-phosphate dehydrogenase (NADP(+)) (EC 1.1.1.49); glucose-6-phosphate dehydrogenase [NAD(P)(+)] (EC 1.1.1.363). Genes: zwf (F6B40_05185, A0A5J6KS28), zwf (F6B40_06155, A0A5N0TIU7)
  D-glucose 6-phosphate + NADP(+) = 6-phospho-D-glucono-1,5-lactone + NADPH + H(+) [RHEA:15841]
Step 2 of 3: 6-phosphogluconolactonase (EC 3.1.1.31). Genes: pgl (F6B40_05175, A0A5N0TKW2)
  6-phospho-D-glucono-1,5-lactone + H2O = 6-phospho-D-gluconate + H(+) [RHEA:12556]
Step 3 of 3: phosphogluconate dehydrogenase (NADP(+)-dependent, decarboxylating) (EC 1.1.1.44). Genes: gndA (F6B40_13545, A0A5N0T7I7)
  6-phospho-D-gluconate + NADP(+) = D-ribulose 5-phosphate + CO2 + NADPH [RHEA:10116]

Pathway: pentose phosphate pathway (carbohydrate degradation) in Microbacterium caowuchunii.
